One subsystem of Gut microbiome atlas model msp_1989, a genome-scale metabolic model of unclassified Bacteroidales (metagenomic species pangenome msp_1989): 3 reactions.
The model file names no subsystems; reactions are grouped by the subsystem or pathway that their identifiers have in BiGG, VMH, KEGG or MetaCyc, so a group may be only a fragment of its pathway.

1. acetyl-CoA:phosphate acetyltransferase, EC 2.3.1.8
   Phosphate + H+ + Propionyl-CoA ⇌ CoA + Propionyl phosphate  (cytosol)

2. ATP:acetate phosphotransferase, EC 2.7.2.1, 2.7.2.15
   ADP + Propionyl phosphate → ATP + H+ + Propionate  (cytosol)

3. Acetoacetyl-CoA:acetate CoA-transferase, EC 2.8.3.8
   Acetate + Acetoacetyl-CoA ⇌ Acetyl-CoA + Acetoacetate  (cytosol)

Subsystem: Propanoate metabolism